Pathway: Acarbose and validamycin biosynthesis - Brevibacillus sp. 7WMA2
KEGG pathway brw00525
Organism: Brevibacillus sp. 7WMA2 (Prokaryotes > Bacteria > Bacilli > Brevibacillus)
Genes are placed on KEGG's reference pathway by orthology. The organism may not use every step.
Class: Metabolism > Biosynthesis of other secondary metabolites

Reactions
- D-Glucose 1-phosphate => dTDP-glucose. dTTP + D-Glucose 1-phosphate <=> Diphosphate + dTDP-glucose (R02328, EC 2.7.7.24). Catalysed by glucose-1-phosphate thymidylyltransferase: GOP56_02745, GOP56_09975.
- dTDP-glucose => dTDP-4-oxo-6-deoxy-D-glucose. dTDP-glucose <=> dTDP-4-oxo-6-deoxy-D-glucose + H2O (R06513, EC 4.2.1.46). Catalysed by dTDP-glucose 4,6-dehydratase: rfbB (GOP56_09965).

Compounds on the reference map, across all species
D-Glucose 1-phosphate; dTDP-glucose; dTDP-4-amino-4,6-dideoxy-D-glucose; Acarbose; dTDP-4-oxo-6-deoxy-D-glucose; Validamycin A; 2-epi-5-epi-Valiolone; 2-epi-5-epi-Valiolone 7-phosphate; 5-epi-Valiolone 7-phosphate; 5-epi-Valiolone; 2-Keto-5-epi-valiolone; Valienone; Valienone 7-phosphate; Salbostatin; Cetoniacytone A; Validoxylamine A; alpha-D-Sedoheptulopyranose 7-phosphate; Acarbose 7IV-phosphate; 5-epi-Valiolol 7-phosphate; 1-epi-Valienol 7-phosphate; 1,7-Diphospho-1-epi-valienol; NDP-1-epi-valienol 7-phosphate; dTDP-acarviose-7-phosphate; 1-epi-Valienol 1-phosphate; NDP-1-epi-valienol; Salbostatin 6'-phosphate; Validamine 7-phosphate; Validone 7-phosphate; Validoxylamine A 7'-phosphate; 2-Amino-5-epi-valiolone; 2-Aminovalienone; Cetoniacytone B; Validamycin B; Valienol 1-phosphate; GDP-valienol; Valienol 7-phosphate

Related pathways
- Pentose phosphate pathway; Amino sugar and nucleotide sugar metabolism
